# Biosynthesis of various plant secondary metabolites - Pseudomonas palleroniana
KEGG pathway ppae00999
Organism: Pseudomonas palleroniana (Prokaryotes > Bacteria > other Gammaproteobacteria > Pseudomonas)
Genes are placed on KEGG's reference pathway by orthology. The organism may not use every step.
Class: Metabolism > Biosynthesis of other secondary metabolites

## Reactions
  L-Methionine => S-Adenosyl-L-methionine. Orthophosphate + Diphosphate + S-Adenosyl-L-methionine <=> ATP + L-Methionine + H2O (R00177, EC 2.5.1.6). Catalysed by S-adenosylmethionine synthetase: metK (LDL65_09045).
  cis-beta-D-Glucosyl-2-hydroxycinnamate => cis-2-Hydroxycinnamate. cis-beta-D-Glucosyl-2-hydroxycinnamate + H2O <=> cis-2-Hydroxycinnamate + D-Glucose (R04998, EC 3.2.1.21). Catalysed by beta-glucosidase: bglX (LDL65_18080).
  3-Dehydroshikimate => 3,5-Dehydroshikimate. 3-Dehydroshikimate + NADP+ <=> 3,5-Dehydroshikimate + NADPH + H+ (R12885, EC 1.1.1.25). Catalysed by shikimate dehydrogenase: aroE (LDL65_11265), LDL65_21015.
